# Vitamin B6 metabolism - Hypericibacter terrae
KEGG pathway htq00750
Organism: Hypericibacter terrae (Prokaryotes > Bacteria > Alphaproteobacteria > Hypericibacter)
Projected from a reference pathway through KEGG orthologs, so not all of it need apply to this organism.
Class: Metabolism > Metabolism of cofactors and vitamins

Reactions:
* 2-Oxo-3-hydroxy-4-phosphobutanoate <=> O-Phospho-4-hydroxy-L-threonine. O-Phospho-4-hydroxy-L-threonine + 2-Oxoglutarate <=> 2-Oxo-3-hydroxy-4-phosphobutanoate + L-Glutamate (R05085, EC 2.6.1.52). Catalysed by phosphoserine aminotransferase: FRZ44_51760.
* 3-Amino-2-oxopropyl phosphate => Pyridoxine phosphate. 3-Amino-2-oxopropyl phosphate + 1-Deoxy-D-xylulose 5-phosphate <=> Pyridoxine phosphate + Orthophosphate + 2 H2O (R05838, EC 2.6.99.2). Catalysed by pyridoxine 5-phosphate synthase: pdxJ (FRZ44_20230).
* Pyridoxine phosphate => Pyridoxal phosphate. Pyridoxine phosphate + Oxygen <=> Hydrogen peroxide + Pyridoxal phosphate (R00278, EC 1.4.3.5). Catalysed by pyridoxamine 5'-phosphate oxidase: pdxH (FRZ44_39170).
* O-Phospho-4-hydroxy-L-threonine => 4-Hydroxy-L-threonine. O-Phospho-4-hydroxy-L-threonine + H2O <=> 4-Hydroxy-L-threonine + Orthophosphate (R05086, EC 4.2.3.1). Catalysed by threonine synthase: FRZ44_52680, FRZ44_07890.
* Pyridoxine <=> Pyridoxal. Pyridoxine + NADP+ <=> Pyridoxal + NADPH + H+ (R01708, EC 1.1.1.65). Catalysed by pyridoxine 4-dehydrogenase: FRZ44_15260.
* Pyridoxal => Pyridoxal phosphate. ATP + Pyridoxal <=> ADP + Pyridoxal phosphate (R00174, EC 2.7.1.35). Catalysed by pyridoxine kinase: pdxY (FRZ44_48930).
* Pyridoxal <=> 4-Pyridoxolactone. Pyridoxal + NAD+ <=> 4-Pyridoxolactone + NADH + H+ (R01707, EC 1.1.1.107). Catalysed by pyridoxal 4-dehydrogenase: FRZ44_40460.
* 4-Pyridoxate => 2-Methyl-3-hydroxy-5-formylpyridine-4-carboxylate. 4-Pyridoxate + Acceptor <=> 2-Methyl-3-hydroxy-5-formylpyridine-4-carboxylate + Reduced acceptor (R02993, EC 1.1.99.42). Catalysed by 4-pyridoxate dehydrogenase: FRZ44_12430.
* Pyridoxine <=> Pyridoxal. Pyridoxine + Oxygen <=> Pyridoxal + Hydrogen peroxide (R01711, EC 1.1.3.12, 1.4.3.5). Catalysed by pyridoxamine 5'-phosphate oxidase: pdxH; pyridoxine 4-oxidase: FRZ44_40440.
* Pyridoxine => Pyridoxine phosphate. ATP + Pyridoxine <=> ADP + Pyridoxine phosphate (R01909, EC 2.7.1.35). Catalysed by pyridoxine kinase: pdxY.
* Pyridoxamine phosphate => Pyridoxal phosphate. Pyridoxamine phosphate + H2O + Oxygen <=> Pyridoxal phosphate + Ammonia + Hydrogen peroxide (R00277, EC 1.4.3.5). Catalysed by pyridoxamine 5'-phosphate oxidase: pdxH.
* Pyridoxamine <=> Pyridoxal. Pyridoxamine + H2O + Oxygen <=> Pyridoxal + Ammonia + Hydrogen peroxide (R01710, EC 1.4.3.5). Catalysed by pyridoxamine 5'-phosphate oxidase: pdxH.
* Pyridoxamine <=> Pyridoxal. Pyridoxamine + Pyruvate <=> Pyridoxal + L-Alanine (R01712, EC 2.6.1.30). Catalysed by pyridoxamine---pyruvate transaminase: FRZ44_40450.
* Pyridoxamine => Pyridoxamine phosphate. ATP + Pyridoxamine <=> ADP + Pyridoxamine phosphate (R02493, EC 2.7.1.35). Catalysed by pyridoxine kinase: pdxY.
